L-valine biosynthesis in Maribacter litoralis

Class: Amino-acid biosynthesis. Proteins placed by automatic annotation (unreviewed entries).

Sub-pathway: L-valine from pyruvate
Step 1 of 4: acetolactate synthase (EC 2.2.1.6). Genes: ilvH (MARI151_60051, A0A653VVQ4), ilvB (MARI151_60049, A0A653W839)
  2 pyruvate + H(+) = (2S)-2-acetolactate + CO2 [RHEA:25249]
Step 2 of 4: ketol-acid reductoisomerase (NADP(+)) (EC 1.1.1.86); ketol-acid reductoisomerase [NAD(P)(+)] (EC 1.1.1.383). Genes: ilvC (MARI151_60052, A0A653VVN9)
  (2R)-2,3-dihydroxy-3-methylbutanoate + NADP(+) = (2S)-2-acetolactate + NADPH + H(+) [RHEA:22068]
  (2R,3R)-2,3-dihydroxy-3-methylpentanoate + NADP(+) = (S)-2-ethyl-2-hydroxy-3-oxobutanoate + NADPH + H(+) [RHEA:13493]
Step 3 of 4: dihydroxy-acid dehydratase (EC 4.2.1.9). Genes: ilvD (MARI151_60048, A0A653VU53)
  (2R)-2,3-dihydroxy-3-methylbutanoate = 3-methyl-2-oxobutanoate + H2O [RHEA:24809]
  (2R,3R)-2,3-dihydroxy-3-methylpentanoate = (S)-3-methyl-2-oxopentanoate + H2O [RHEA:27694]
Step 4 of 4: branched-chain-amino-acid transaminase (EC 2.6.1.42). Genes: ilvK (MARI151_50062, A0A653UT62)
  L-isoleucine + 2-oxoglutarate = (S)-3-methyl-2-oxopentanoate + L-glutamate [RHEA:24801]
  L-valine + 2-oxoglutarate = 3-methyl-2-oxobutanoate + L-glutamate [RHEA:24813]
  L-leucine + 2-oxoglutarate = 4-methyl-2-oxopentanoate + L-glutamate [RHEA:18321]
